Organism: Bifidobacterium felsineum. Proteins placed by automatic annotation (unreviewed entries).

Member: pyridoxal 5'-phosphate synthase (glutamine hydrolyzing) (EC 4.3.3.6). Genes: pdxS (CSQ86_07335, A0A2M9HJB2)
  aldehydo-D-ribose 5-phosphate + D-glyceraldehyde 3-phosphate + L-glutamine = pyridoxal 5'-phosphate + L-glutamate + phosphate + 3 H2O + H(+) [RHEA:31507]
Member: pyridoxal 5'-phosphate synthase (glutamine hydrolyzing) (EC 4.3.3.6); glutaminase (EC 3.5.1.2). Genes: pdxT (CSQ86_07330, A0A2M9HJB4)
  aldehydo-D-ribose 5-phosphate + D-glyceraldehyde 3-phosphate + L-glutamine = pyridoxal 5'-phosphate + L-glutamate + phosphate + 3 H2O + H(+) [RHEA:31507]
  L-glutamine + H2O = L-glutamate + NH4(+) [RHEA:15889]

Pathway: pyridoxal 5'-phosphate biosynthesis (cofactor biosynthesis) in Bifidobacterium felsineum.
